# Vitamin digestion and absorption - Bombus pyrosoma
KEGG pathway bpyo04977
Organism: Bombus pyrosoma (Eukaryotes > Animals > Insects > Hymenoptera)
The steps and any description are KEGG's general ones. This genome's genes are matched to them by orthology.
Class: Organismal Systems > Digestive system

Interactions and regulation (reference wiring, genes placed by orthology)
- Key: -> activation, -| inhibition, => induced expression, =| repressed expression, --- binding, -+- dissociation, ..> indirect effect, -/- lost interaction, ... state change.
- Cubn --- 122570411 [AMN]
- Cyanocobalamin/Methylcobalamin/Cobamide coenzyme --- Cubn

Genes
- Cubn (122567171): cubilin homolog [K14616]
- 122570411: uncharacterized protein LOC122570411 [K18259]
- MRP (122566440): multidrug resistance-associated protein 1 isoform X1 [K05665; EC 7.6.2.3]
